Pentose phosphate pathway in Cavenderia fasciculata

Class: Carbohydrate degradation. Proteins placed by automatic annotation (unreviewed entries).

Sub-pathway: D-ribose 5-phosphate from D-ribulose 5-phosphate (non-oxidative stage)
Step 1 of 1: ribose-5-phosphate isomerase (EC 5.3.1.6). Genes: rpiA (DFA_04769, F4PQH6)
  aldehydo-D-ribose 5-phosphate = D-ribulose 5-phosphate [RHEA:14657]

Sub-pathway: D-glyceraldehyde 3-phosphate and beta-D-fructose 6-phosphate from D-ribose 5-phosphate and D-xylulose 5-phosphate (non-oxidative stage)
Step 2 of 3: transaldolase (EC 2.2.1.2). Genes: tal (DFA_08869, F4Q4S2)
  D-sedoheptulose 7-phosphate + D-glyceraldehyde 3-phosphate = D-erythrose 4-phosphate + beta-D-fructose 6-phosphate [RHEA:17053]

Sub-pathway: D-ribulose 5-phosphate from D-glucose 6-phosphate (oxidative stage)
Step 2 of 3: 6-phosphogluconolactonase (EC 3.1.1.31). Genes: pgl (DFA_00519, F4PSB2)
  6-phospho-D-glucono-1,5-lactone + H2O = 6-phospho-D-gluconate + H(+) [RHEA:12556]
Step 3 of 3: phosphogluconate dehydrogenase (NADP(+)-dependent, decarboxylating) (EC 1.1.1.44). Genes: gnd (DFA_01352, F4PS83)
  6-phospho-D-gluconate + NADP(+) = D-ribulose 5-phosphate + CO2 + NADPH [RHEA:10116]

Not placed at a step:
Other members. Genes: g6pd-2 (DFA_07326, F4PW42)
